Pyridoxal 5'-phosphate salvage in Phaethon lepturus

Class: Cofactor metabolism. Proteins placed by automatic annotation (unreviewed entries).

Sub-pathway: pyridoxal 5'-phosphate from pyridoxal
Step 1 of 1: pyridoxal kinase (EC 2.7.1.35). Genes: N335_11809 (A0A091URK7)
  pyridoxal + ATP = pyridoxal 5'-phosphate + ADP + H(+) [RHEA:10224]
  pyridoxine + ATP = pyridoxine 5'-phosphate + ADP + H(+) [RHEA:25108]
  pyridoxamine + ATP = pyridoxamine 5'-phosphate + ADP + H(+) [RHEA:25104]
